Arginine biosynthesis - Tritonibacter scottomollicae
KEGG pathway tsco00220
Organism: Tritonibacter scottomollicae (Prokaryotes > Bacteria > Alphaproteobacteria > Tritonibacter)
The steps and any description are KEGG's general ones. This genome's genes are matched to them by orthology.
Class: Metabolism > Amino acid metabolism

Ornithine biosynthesis, glutamate => ornithine (module M00028, complete in this genome)
Step 1: L-Glutamate => N-Acetyl-L-glutamate. Acetyl-CoA + L-Glutamate <=> CoA + N-Acetyl-L-glutamate (R00259, EC 2.3.1.1). Catalysed by glutamate N-acetyltransferase / amino-acid N-acetyltransferase: argJ (R1T40_16475).
Step 2: N-Acetyl-L-glutamate => N-Acetyl-L-glutamate 5-phosphate. ATP + N-Acetyl-L-glutamate <=> ADP + N-Acetyl-L-glutamate 5-phosphate (R02649, EC 2.7.2.8). Catalysed by acetylglutamate kinase: argB (R1T40_14075).
Step 3: N-Acetyl-L-glutamate 5-phosphate => N-Acetyl-L-glutamate 5-semialdehyde. N-Acetyl-L-glutamate 5-semialdehyde + Orthophosphate + NADP+ <=> N-Acetyl-L-glutamate 5-phosphate + NADPH + H+ (R03443, EC 1.2.1.38). Catalysed by N-acetyl-gamma-glutamyl-phosphate reductase: argC (R1T40_06255).
Step 4: N-Acetyl-L-glutamate 5-semialdehyde => N-Acetylornithine. N-Acetylornithine + 2-Oxoglutarate <=> N-Acetyl-L-glutamate 5-semialdehyde + L-Glutamate (R02283, EC 2.6.1.11). Catalysed by acetylornithine/N-succinyldiaminopimelate aminotransferase: R1T40_09110.
Step 5: N-Acetylornithine => L-Ornithine. N-Acetylornithine + H2O <=> Acetate + L-Ornithine (R00669, EC 3.5.1.16). Catalysed by acetylornithine deacetylase: argE (R1T40_02425), argE (R1T40_14865). Alternatively: N-Acetylornithine + L-Glutamate <=> L-Ornithine + N-Acetyl-L-glutamate (R02282, EC 2.3.1.35). Catalysed by glutamate N-acetyltransferase / amino-acid N-acetyltransferase: argJ.

Arginine biosynthesis, ornithine => arginine (module M00844, complete in this genome)
Step 1: Carbamoyl phosphate + L-Ornithine => L-Citrulline. Carbamoyl phosphate + L-Ornithine <=> Orthophosphate + L-Citrulline (R01398, EC 2.1.3.3). Catalysed by ornithine carbamoyltransferase: argF (R1T40_09105).
Step 2: L-Citrulline + L-Aspartate => N-(L-Arginino)succinate. ATP + L-Citrulline + L-Aspartate <=> AMP + Diphosphate + N-(L-Arginino)succinate (R01954, EC 6.3.4.5). Catalysed by argininosuccinate synthase: R1T40_16320.
Step 3: N-(L-Arginino)succinate => L-Arginine + Fumarate. N-(L-Arginino)succinate <=> Fumarate + L-Arginine (R01086, EC 4.3.2.1). Catalysed by argininosuccinate lyase: argH (R1T40_12850).

Ornithine-ammonia cycle (module M00978, partly present)
Step 1: Ammonia => L-Glutamine. ATP + L-Glutamate + Ammonia <=> ADP + Orthophosphate + L-Glutamine (R00253, EC 6.3.1.2). Catalysed by glutamine synthetase: glnA (R1T40_06770), R1T40_07715, R1T40_07725, R1T40_12515, R1T40_17160.
Step 2: L-Glutamine => Carbamoyl phosphate. 2 ATP + L-Glutamine + HCO3- + H2O <=> 2 ADP + Orthophosphate + L-Glutamate + Carbamoyl phosphate (R00575, EC 6.3.5.5). Catalysed by carbamoyl-phosphate synthase large subunit: carB (R1T40_09290); carbamoyl-phosphate synthase small subunit: carA (R1T40_10930).
Step 3: Carbamoyl phosphate => L-Citrulline. Reaction R01398 (argF), as in step 1 of module M00844.
Step 4: L-Citrulline => N-(L-Arginino)succinate. Reaction R01954 (R1T40_16320), as in step 2 of module M00844.
Step 5: N-(L-Arginino)succinate => L-Arginine. Reaction R01086 (argH), as in step 3 of module M00844.
Step 6: L-Arginine => CO2 + Ammonia. Reaction R13308. No gene is listed for this step.

Further reactions
* N-Acetyl-L-citrulline => L-Citrulline. N-Acetyl-L-citrulline + H2O <=> Acetate + L-Citrulline (R09107, EC 3.5.1.16). Catalysed by acetylornithine deacetylase: argE.
* L-Arginine => L-Ornithine + Urea. L-Arginine + H2O <=> L-Ornithine + Urea (R00551, EC 3.5.3.1). Catalysed by arginase: rocF (R1T40_06050).
* L-Glutamate <=> Ammonia. L-Glutamate + NAD+ + H2O <=> 2-Oxoglutarate + Ammonia + NADH + H+ (R00243, EC 1.4.1.3). Catalysed by glutamate dehydrogenase (NAD(P)+): R1T40_10325.
* L-Glutamate <=> Ammonia. L-Glutamate + NADP+ + H2O <=> 2-Oxoglutarate + Ammonia + NADPH + H+ (R00248, EC 1.4.1.3). Catalysed by glutamate dehydrogenase (NAD(P)+): R1T40_10325.
* L-Glutamine => Ammonia. L-Glutamine + H2O <=> L-Glutamate + Ammonia (R00256, EC 3.5.1.2, 6.3.5.5). Catalysed by glutaminase: R1T40_12095; carbamoyl-phosphate synthase large subunit: carB; carbamoyl-phosphate synthase small subunit: carA; phosphoribosylformylglycinamidine synthase subunit PurQ / glutaminase: purQ (R1T40_04630).
* Urea-1-carboxylate => CO2. Urea-1-carboxylate + H2O <=> 2 CO2 + 2 Ammonia (R00005, EC 3.5.1.54). Catalysed by allophanate hydrolase: R1T40_01965.
* Urea => Ammonia + HCO3-. Urea + 2 H2O <=> HCO3- + 2 Ammonia (R13420, EC 3.5.1.5). Catalysed by urease subunit alpha: ureC (R1T40_19985); urease subunit beta: R1T40_19990; urease subunit gamma: R1T40_20000.
* 2-Oxoglutarate => L-Glutamate. L-Aspartate + 2-Oxoglutarate <=> Oxaloacetate + L-Glutamate (R00355, EC 2.6.1.1). Catalysed by aspartate aminotransferase: R1T40_07845; aspartate aminotransferase: R1T40_18665.

Modules complete in this genome
* Ornithine biosynthesis, glutamate => ornithine (M00028)
* Arginine biosynthesis, ornithine => arginine (M00844)
